D-galactose detoxification

Organism: Panicum virgatum
Source: SwitchgrassCyc enzyme list, placed on PMN pathways by enzyme name (computationally predicted pathway/genome database)

Steps:
1. α-D-galactopyranose + ATP => H+ + α-D-galactose 1-phosphate + ADP (EC 2.7.1.6; GALACTOKIN-RXN)
   enzyme: galactokinase, encoded by Pavir.9KG377251, Pavir.9NG021400
2. H+ + α-D-galactose 1-phosphate + UTP => UDP-α-D-galactose + diphosphate (EC 2.7.7.10, 2.7.7.64; UTPHEXPURIDYLYLTRANS-RXN)
   enzyme: UDP-galactose pyrophosphorylase, encoded by Pavir.4KG375500, Pavir.2KG057800, Pavir.2KG057300, Pavir.2NG024742, Pavir.4NG313800
3. UDP-α-D-galactose <=> UDP-α-D-glucose (EC 5.1.3.2; UDPGLUCEPIM-RXN)
   enzyme: UDP-glucose 4-epimerase, encoded by Pavir.6NG162600, Pavir.2KG196700, Pavir.2KG375961, Pavir.3NG177805, Pavir.6KG225600, Pavir.3KG203443, Pavir.2NG392800, Pavir.2NG258315

Genes (15): Pavir.9KG377251, Pavir.9NG021400, Pavir.4KG375500, Pavir.2KG057800, Pavir.2KG057300, Pavir.2NG024742, Pavir.4NG313800, Pavir.6NG162600, Pavir.2KG196700, Pavir.2KG375961, Pavir.3NG177805, Pavir.6KG225600, Pavir.3KG203443, Pavir.2NG392800, Pavir.2NG258315

Identifier: PWY-3821
Synonyms: UDP-D-galatose biosynthesis (from D-galactose)
Pathway class: Detoxification
Linked pathways: UDP-α-D-glucose -> UDP-α-D-xylose biosynthesis -> sucrose biosynthesis I (from photosynthesis)
Evidence in the reference record: computational

Summary (from the reference record of this pathway):
Even at low concentrations, free galactose and its derivatives are toxic to plants. This has been shown to be due to the inhibition of incorporation of glucose into cellulose, which in turns results in an inhibition of elongation of growth. However the molecular basis galactose toxicity is unclear. Feeding inhibitory concentrations of external galactose to intact roots is linked to an increase in galactose-1-phosphate but a decrease of UDP-galactose. It was shown that galactose-1-phosphate can act as a competitive inhibitor of UTP:glucose-1-phosphate uridyl transferase thereby inhibiting the formation of UDP-glucose, a precursor of cellulose biosynthesis (note that it was subsequently argued that the concentration of galactose-1-phosphate used in the experiment is unlikely to be physiological [PMID 9225860]. Other studies using galactose-resistant cell lines offered UDP-galactose as the main toxic metabolite (resistant lines were characterized by increased levels of UDP-galactose-4-epimerase). Irrespective of the exact mode of toxicity, plants must exercise a tight control over the levels of free galactose and its phosphorylated derivatives. Although galactose degradation is often understood to occur via the transfer of the UDP moiety of UDP-glucose to galactose-1-phosphate to form UDP-galactose (Leloir pathway, see galactose degradation I (Leloir pathway)), the degradation of galactose has also been shown in plants to occur via the conversion of galactose-1-phosphate to UDP-galactose by an uridyltransferase using UTP as uridine diphosphate source. The uridylation of galactose-1-phosphate is followed by the epimerization of UDP-galactose into UDP-glucose which is thought to play a central role as 'branch point' metabolite (formation of glucose-1-phosphate for energy needs, synthesis of transportable sucrose, or cell-wall synthesis in developing seedlings).
